Heme A biosynthesis in Pelagibacterium luteolum

Class: Porphyrin-containing compound metabolism. Proteins placed by automatic annotation (unreviewed entries).

Sub-pathway: heme A from heme O
Step 1 of 1: heme a synthase (EC 1.17.99.9). Genes: ctaA (SAMN04487974_106108, A0A1G7WGV2)
  Fe(II)-heme o + 2 A + H2O = Fe(II)-heme a + 2 AH2 [RHEA:63388]
